PlantSEED subsystem: Isoprenoid biosynthesis, nonmevalonate branch

Organism: Brachypodium distachyon. PlantSEED functional roles with their genes and reactions; genes were assigned by protein similarity to curated Arabidopsis enzymes.

2-C-methyl-D-erythritol 4-phosphate cytidylyltransferase (EC 2.7.7.60)
  genes: Bradi2g57260.1
  CTP + H+ + 2-C-methyl-D-erythritol4-phosphate <=> PPi + 4--cytidine5-diphospho-2-C-methyl-D-erythritol
4-diphosphocytidyl-2-C-methyl-D-erythritol kinase (EC 2.7.1.148)
  genes: Bradi2g52610.1
  ATP + 4--cytidine5-diphospho-2-C-methyl-D-erythritol <=> ADP + H+ + 2-phospho-4--cytidine5-diphospho-2-C-methyl-D-erythritol
1-deoxy-D-xylulose 5-phosphate synthase (EC 2.2.1.7)
  genes: Bradi2g25550.1, Bradi1g54890.1
  Pyruvate + H+ + Glyceraldehyde3-phosphate <=> CO2 + 1-deoxy-D-xylulose5-phosphate
1-deoxy-D-xylulose 5-phosphate reductoisomerase (EC 1.1.1.267)
  genes: Bradi1g44660.1, Bradi2g00650.1
  NADP + 2-C-methyl-D-erythritol4-phosphate <=> NADPH + H+ + 1-deoxy-D-xylulose5-phosphate
4-hydroxy-3-methylbut-2-enyl diphosphate reductase (EC 1.17.1.2)
  genes: Bradi1g09710.1
  NADH + H+ + 1-Hydroxy-2-methyl-2-butenyl 4-diphosphate => H2O + NAD + Isopentenyldiphosphate
  NADH + H+ + 1-Hydroxy-2-methyl-2-butenyl 4-diphosphate => H2O + NAD + DMAPP
  NADPH + H+ + 1-Hydroxy-2-methyl-2-butenyl 4-diphosphate => H2O + NADP + DMAPP
  NADPH + H+ + 1-Hydroxy-2-methyl-2-butenyl 4-diphosphate => H2O + NADP + Isopentenyldiphosphate
Isopentenyl-diphosphate delta-isomerase (EC 5.3.3.2)
  genes: Bradi1g25350.1, Bradi2g25360.2
  Isopentenyldiphosphate <=> DMAPP
1-hydroxy-2-methyl-2-(E)-butenyl 4-diphosphate synthase (EC 1.17.7.1)
  genes: Bradi3g48080.3
  H2O + 1-Hydroxy-2-methyl-2-butenyl 4-diphosphate + 2 Oxidized-ferredoxins <=> H+ + 2-C-methyl-D-erythritol2-4-cyclodiphosphate + 2 Reduced-ferredoxins
2-C-methyl-D-erythritol 2,4-cyclodiphosphate synthase (EC 4.6.1.12)
  genes: Bradi3g51750.1
  CMP + 2-C-methyl-D-erythritol2-4-cyclodiphosphate => 2-phospho-4--cytidine5-diphospho-2-C-methyl-D-erythritol

Class: Cofactors

MetaCyc pathways covered: methylerythritol phosphate pathway I